Ethylene mediated signaling

Organism: Oryza meridionalis
Source: Plant Reactome R-OME-5225756; GO: ethylene-activated signaling pathway (GO:0009873)

Inferred computationally, by protein orthology, from the curated rice pathway; names of forms and residue numbers follow that pathway's proteins.

Part of: Ethylene biosynthesis and signaling

Steps:

Step 1: Transcription of OsETR2
Outputs: OMERI04G02630
Location: nucleoplasm
Activators (+): OMERI04G17100

Participating genes (2): OMERI04G02630, OMERI04G17100